L-lysine biosynthesis via DAP pathway in Pseudodesulfovibrio profundus

Class: Amino-acid biosynthesis. Proteins placed by automatic annotation (unreviewed entries).

Sub-pathway: (S)-tetrahydrodipicolinate from L-aspartate
Step 1 of 4: aspartate kinase (EC 2.7.2.4). Genes: DPRO_0841 (A0A2C8F6R9)
  L-aspartate + ATP = 4-phospho-L-aspartate + ADP [RHEA:23776]
Step 2 of 4: aspartate-semialdehyde dehydrogenase (EC 1.2.1.11). Genes: asd (DPRO_0158, A0A2C8F4L2)
  L-aspartate 4-semialdehyde + phosphate + NADP(+) = 4-phospho-L-aspartate + NADPH + H(+) [RHEA:24284]
Step 3 of 4: 4-hydroxy-tetrahydrodipicolinate synthase (EC 4.3.3.7). Genes: dapA (DPRO_0342, A0A2C8F3V8)
  L-aspartate 4-semialdehyde + pyruvate = (2S,4S)-4-hydroxy-2,3,4,5-tetrahydrodipicolinate + H2O + H(+) [RHEA:34171]
Step 4 of 4: 4-hydroxy-tetrahydrodipicolinate reductase (EC 1.17.1.8). Genes: dapB (DPRO_0900, A0A2C8F7I0)
  (S)-2,3,4,5-tetrahydrodipicolinate + NAD(+) + H2O = (2S,4S)-4-hydroxy-2,3,4,5-tetrahydrodipicolinate + NADH + H(+) [RHEA:35323]
  (S)-2,3,4,5-tetrahydrodipicolinate + NADP(+) + H2O = (2S,4S)-4-hydroxy-2,3,4,5-tetrahydrodipicolinate + NADPH + H(+) [RHEA:35331]

Sub-pathway: LL-2,6-diaminopimelate from (S)-tetrahydrodipicolinate (aminotransferase route)
Step 1 of 1: LL-diaminopimelate aminotransferase (EC 2.6.1.83). Genes: dapL (DPRO_0412, A0A2C8F427)
  (2S,6S)-2,6-diaminopimelate + 2-oxoglutarate = (S)-2,3,4,5-tetrahydrodipicolinate + L-glutamate + H2O + H(+) [RHEA:23988]

Sub-pathway: DL-2,6-diaminopimelate from LL-2,6-diaminopimelate
Step 1 of 1: diaminopimelate epimerase (EC 5.1.1.7). Genes: dapF (DPRO_2362, A0A2C8FBK2)
  (2S,6S)-2,6-diaminopimelate = meso-2,6-diaminopimelate [RHEA:15393]

Sub-pathway: L-lysine from DL-2,6-diaminopimelate
Step 1 of 1: diaminopimelate decarboxylase (EC 4.1.1.20). Genes: lysA (DPRO_0405, A0A2C8F4H0)
  meso-2,6-diaminopimelate + H(+) = L-lysine + CO2 [RHEA:15101]
